Chromatin organisation > nucleosome remodeling > SWI/SNF chromatin remodeling complexes > BAF-type modules > component BCL7B
Arabidopsis thaliana, MapMan bin assignment (MapMan store resource 532)

Identifier: 12.4.1.2.3
Parent bin: Chromatin organisation > nucleosome remodeling > SWI/SNF chromatin remodeling complexes > BAF-type modules

Genes assigned to this bin (2):
- AT5G55210 (uncharacterized protein)
- AT4G22320 (golgin family A protein)
